Gluconeogenesis in Strigamia maritima

Class: Carbohydrate biosynthesis. Proteins placed by automatic annotation (unreviewed entries).

Member: fructose-bisphosphatase (EC 3.1.3.11). Genes: SMAR002350 (T1IMY3), SMAR013627 (T1JIE6)
  beta-D-fructose 1,6-bisphosphate + H2O = beta-D-fructose 6-phosphate + phosphate [RHEA:11064]
Member: triose-phosphate isomerase (EC 5.3.1.1). Genes: SMAR008009 (T1J351)
  D-glyceraldehyde 3-phosphate = dihydroxyacetone phosphate [RHEA:18585]
Other members. Genes: SMAR012811 (T1JG42)
